Oxidoreductases: acting on other nitrogenous compounds as donors (EC 1.7) in the metabolic network bigg_iEK1008 of Mycobacterium tuberculosis (strain ATCC 25618 / H37Rv)

- Nitrite reductase (NADH) (NTRIRx): nitrite + 3 NADH + 4 H(+) => 3 NAD(+) + ammonium hydroxide + H2O [cytoplasm]. Genes: nirB and nirD. EC 1.7.1.4
- Nitrite reductase (NADPH) (NTRIRy): nitrite + 3 NADPH + 4 H(+) => 3 NADP(+) + ammonium hydroxide + H2O [cytoplasm]. Genes: nirB and nirD. EC 1.7.1.4
- Nitrite Reductase (NADH) (NTRIR2x): nitrite + 3 NADH + 5 H(+) => 3 NAD(+) + NH4(+) + 2 H2O [cytoplasm]. Genes: nirB and nirD. EC 1.7.1.15, 1.7.1.4
